Organism: Brachypodium distachyon
Source: MapMan bin assignment (PLAZA 5.0)

Genes assigned to this bin (1):
- LOC100822028 (putative pentatricopeptide repeat-containing protein At1g64310)

MapMan bin: RNA processing > organelle machinery > RNA modification > C-to-U RNA editing > PPR-type RNA editing factor activities > RNA editing factor (OTP71)
Identifier: 16.11.3.3.4.27
Parent bin: RNA processing > organelle machinery > RNA modification > C-to-U RNA editing > PPR-type RNA editing factor activities
